Organism: Kalanchoe laxiflora
Source: KlaxifloraCyc enzyme list, placed on PMN pathways by enzyme name (computationally predicted pathway/genome database)

Reaction steps:
1. a triacyl-sn-glycerol + H2O => a 1,2-diacyl-sn-glycerol + a fatty acid + H+ (EC 3.1.1.34, 3.1.1.3)
   enzyme: TGL1, encoded by Kalax.0029s0143, Kalax.0614s0001, Kalax.0821s0014, Kalax.0024s0155, Kalax.0045s0081, Kalax.0045s0082, Kalax.0116s0014, Kalax.0116s0071, Kalax.0080s0002, Kalax.0127s0009, Kalax.0127s0074, Kalax.0289s0026, Kalax.1017s0007, Kalax.1017s0008, Kalax.0129s0035, Kalax.0036s0048, Kalax.1481s0001, Kalax.0049s0045, Kalax.0049s0046, Kalax.0049s0047, Kalax.0002s0255, Kalax.0506s0021, Kalax.1289s0001, Kalax.0111s0062, Kalax.0002s0324, Kalax.0844s0018, Kalax.1969s0001, Kalax.0310s0009, Kalax.0158s0045, Kalax.0536s0003, Kalax.1262s0005, Kalax.1262s0006, Kalax.0300s0045, Kalax.0087s0039, Kalax.0660s0035, Kalax.0377s0054, Kalax.1081s0007, Kalax.0215s0011, Kalax.0150s0071, Kalax.0130s0062, Kalax.0022s0019, Kalax.0520s0004, Kalax.0462s0013, Kalax.0220s0045, Kalax.0362s0009, Kalax.0057s0113, Kalax.0362s0041, Kalax.0005s0176, Kalax.0326s0010, Kalax.0005s0275, Kalax.0318s0026, Kalax.0026s0154, Kalax.0366s0003, Kalax.0643s0023, Kalax.0033s0051, Kalax.0033s0052, Kalax.0102s0081, Kalax.1172s0004, Kalax.0258s0074, Kalax.0001s0088, Kalax.0082s0083, Kalax.0372s0018, Kalax.0082s0095, Kalax.0118s0022, Kalax.0038s0103, Kalax.0014s0068, Kalax.0468s0014, Kalax.0468s0016, Kalax.0044s0102, Kalax.0044s0120, Kalax.0286s0019, Kalax.0169s0039, Kalax.0334s0040, Kalax.0323s0030, Kalax.0613s0018, Kalax.0613s0019, Kalax.0630s0015, Kalax.0863s0009, Kalax.0352s0007, Kalax.0086s0030, Kalax.0389s0009, Kalax.1040s0005, Kalax.0035s0009, Kalax.0035s0076, Kalax.0234s0066, Kalax.0035s0129, Kalax.2650s0001, Kalax.0204s0044, Kalax.0191s0053, Kalax.0204s0045, Kalax.0083s0024, Kalax.0204s0046, Kalax.0204s0047, Kalax.0204s0049, Kalax.0092s0019, Kalax.0092s0020, Kalax.0204s0059, Kalax.1072s0007, Kalax.0060s0054, Kalax.0053s0043, Kalax.0016s0061, Kalax.0016s0084, Kalax.0061s0008, Kalax.0234s0067, Kalax.0234s0065, Kalax.0096s0047, Kalax.1489s0001, Kalax.0297s0027, Kalax.0297s0028, Kalax.0025s0110, Kalax.0599s0003, Kalax.0684s0004, Kalax.0117s0094, Kalax.0251s0011, Kalax.0010s0099, Kalax.0010s0100, Kalax.0076s0076, Kalax.0136s0118, Kalax.0004s0184, Kalax.0577s0018, Kalax.0108s0069, Kalax.0010s0098, Kalax.0535s0004, Kalax.0428s0008, Kalax.0171s0038, Kalax.0320s0013, Kalax.0171s0040, Kalax.0113s0048, Kalax.0976s0003, Kalax.1007s0008, Kalax.0185s0041, Kalax.0226s0053, Kalax.0057s0003, Kalax.0057s0005, Kalax.0206s0009, Kalax.0646s0013, Kalax.0097s0059, Kalax.0348s0008, Kalax.0066s0060, Kalax.1548s0002, Kalax.0206s0010, Kalax.1365s0006, Kalax.1200s0007, Kalax.1025s0013, Kalax.0012s0033, Kalax.1031s0019, Kalax.0414s0013, Kalax.0746s0019, Kalax.0439s0052, Kalax.0051s0124, Kalax.0091s0057, Kalax.0375s0017, Kalax.0375s0018, Kalax.0012s0013, Kalax.0019s0067, Kalax.0019s0093, Kalax.0019s0142, Kalax.0334s0042, Kalax.0008s0144, Kalax.0745s0014, Kalax.0275s0001, Kalax.0433s0001, Kalax.0371s0025, Kalax.0453s0023, Kalax.0541s0023, Kalax.0669s0022, Kalax.0669s0023, Kalax.1460s0001, Kalax.0309s0019, Kalax.0654s0023, Kalax.2503s0001, Kalax.0770s0003, Kalax.0013s0104, Kalax.0805s0016, Kalax.0002s0325, Kalax.0142s0053, Kalax.0142s0054, Kalax.0058s0011, Kalax.0164s0019, Kalax.0164s0020, Kalax.0164s0021, Kalax.0164s0050, Kalax.0164s0051, Kalax.0017s0106, Kalax.0835s0012, Kalax.0835s0013, Kalax.0835s0014, Kalax.0835s0015, Kalax.0835s0016, Kalax.0608s0033, Kalax.0166s0025, Kalax.0095s0003, Kalax.0166s0026, Kalax.0166s0027, Kalax.0234s0064, Kalax.1313s0001, Kalax.0442s0043, Kalax.0487s0017, Kalax.0487s0018, Kalax.0141s0018, Kalax.0037s0072, Kalax.1328s0001, Kalax.1328s0002
   enzyme: TriacylGlycerol Lipase, encoded by Kalax.0094s0055
2. a 1,2-diacyl-sn-glycerol + H2O => a 2-acylglycerol + a fatty acid + H+ (EC 3.1.1.116, 3.1.1.79, 3.1.1.34)
   no enzyme is linked to this step in the database
3. a 2-acylglycerol + H2O => glycerol + a fatty acid + H+ (EC 3.1.1.23, 3.1.1.79)
   enzyme: 2-monoacylglycerol acylhydrolase, encoded by Kalax.0268s0027, Kalax.0092s0015, Kalax.0265s0044, Kalax.1188s0004, Kalax.0539s0027, Kalax.0031s0129, Kalax.1147s0005, Kalax.1295s0005, Kalax.0187s0049, Kalax.0002s0005, Kalax.0164s0046, Kalax.0722s0010

Genes (216): Kalax.0029s0143, Kalax.0614s0001, Kalax.0094s0055, Kalax.0821s0014, Kalax.0024s0155, Kalax.0045s0081, Kalax.0045s0082, Kalax.0116s0014, Kalax.0116s0071, Kalax.0080s0002, Kalax.0127s0009, Kalax.0127s0074, Kalax.0289s0026, Kalax.1017s0007, Kalax.1017s0008, Kalax.0129s0035, Kalax.0036s0048, Kalax.1481s0001, Kalax.0049s0045, Kalax.0049s0046, Kalax.0049s0047, Kalax.0002s0255, Kalax.0506s0021, Kalax.1289s0001, Kalax.0111s0062, Kalax.0002s0324, Kalax.0844s0018, Kalax.1969s0001, Kalax.0310s0009, Kalax.0158s0045, Kalax.0536s0003, Kalax.1262s0005, Kalax.1262s0006, Kalax.0300s0045, Kalax.0087s0039, Kalax.0660s0035, Kalax.0377s0054, Kalax.1081s0007, Kalax.0215s0011, Kalax.0150s0071, Kalax.0130s0062, Kalax.0022s0019, Kalax.0520s0004, Kalax.0462s0013, Kalax.0220s0045, Kalax.0362s0009, Kalax.0057s0113, Kalax.0362s0041, Kalax.0005s0176, Kalax.0326s0010, Kalax.0005s0275, Kalax.0318s0026, Kalax.0026s0154, Kalax.0366s0003, Kalax.0643s0023, Kalax.0033s0051, Kalax.0033s0052, Kalax.0102s0081, Kalax.1172s0004, Kalax.0258s0074, Kalax.0001s0088, Kalax.0082s0083, Kalax.0372s0018, Kalax.0082s0095, Kalax.0118s0022, Kalax.0038s0103, Kalax.0014s0068, Kalax.0468s0014, Kalax.0468s0016, Kalax.0044s0102, Kalax.0044s0120, Kalax.0286s0019, Kalax.0169s0039, Kalax.0334s0040, Kalax.0323s0030, Kalax.0613s0018, Kalax.0613s0019, Kalax.0630s0015, Kalax.0863s0009, Kalax.0352s0007, Kalax.0086s0030, Kalax.0389s0009, Kalax.1040s0005, Kalax.0035s0009, Kalax.0035s0076, Kalax.0234s0066, Kalax.0035s0129, Kalax.2650s0001, Kalax.0204s0044, Kalax.0191s0053, Kalax.0204s0045, Kalax.0083s0024, Kalax.0204s0046, Kalax.0204s0047, Kalax.0204s0049, Kalax.0092s0019, Kalax.0092s0020, Kalax.0204s0059, Kalax.1072s0007, Kalax.0060s0054, Kalax.0053s0043, Kalax.0016s0061, Kalax.0016s0084, Kalax.0061s0008, Kalax.0234s0067, Kalax.0234s0065, Kalax.0096s0047, Kalax.1489s0001, Kalax.0297s0027, Kalax.0297s0028, Kalax.0025s0110, Kalax.0599s0003, Kalax.0684s0004, Kalax.0117s0094, Kalax.0251s0011, Kalax.0010s0099, Kalax.0010s0100, Kalax.0076s0076, Kalax.0136s0118, Kalax.0004s0184, Kalax.0577s0018, Kalax.0108s0069, Kalax.0010s0098, Kalax.0535s0004, Kalax.0428s0008, Kalax.0171s0038, Kalax.0320s0013, Kalax.0171s0040, Kalax.0113s0048, Kalax.0976s0003, Kalax.1007s0008, Kalax.0185s0041, Kalax.0226s0053, Kalax.0057s0003, Kalax.0057s0005, Kalax.0206s0009, Kalax.0646s0013, Kalax.0097s0059, Kalax.0348s0008, Kalax.0066s0060, Kalax.1548s0002, Kalax.0206s0010, Kalax.1365s0006, Kalax.1200s0007, Kalax.1025s0013, Kalax.0012s0033, Kalax.1031s0019, Kalax.0414s0013, Kalax.0746s0019, Kalax.0439s0052, Kalax.0051s0124, Kalax.0091s0057, Kalax.0375s0017, Kalax.0375s0018, Kalax.0012s0013, Kalax.0019s0067, Kalax.0019s0093, Kalax.0019s0142, Kalax.0334s0042, Kalax.0008s0144, Kalax.0745s0014, Kalax.0275s0001, Kalax.0433s0001, Kalax.0371s0025, Kalax.0453s0023, Kalax.0541s0023, Kalax.0669s0022, Kalax.0669s0023, Kalax.1460s0001, Kalax.0309s0019, Kalax.0654s0023, Kalax.2503s0001, Kalax.0770s0003, Kalax.0013s0104, Kalax.0805s0016, Kalax.0002s0325, Kalax.0142s0053, Kalax.0142s0054, Kalax.0058s0011, Kalax.0164s0019, Kalax.0164s0020, Kalax.0164s0021, Kalax.0164s0050, Kalax.0164s0051, Kalax.0017s0106, Kalax.0835s0012, Kalax.0835s0013, Kalax.0835s0014, Kalax.0835s0015, Kalax.0835s0016, Kalax.0608s0033, Kalax.0166s0025, Kalax.0095s0003, Kalax.0166s0026, Kalax.0166s0027, Kalax.0234s0064, Kalax.1313s0001, Kalax.0442s0043, Kalax.0487s0017, Kalax.0487s0018, Kalax.0141s0018, Kalax.0037s0072, Kalax.1328s0001, Kalax.1328s0002, Kalax.0268s0027, Kalax.0092s0015, Kalax.0265s0044, Kalax.1188s0004, Kalax.0539s0027, Kalax.0031s0129, Kalax.1147s0005, Kalax.1295s0005, Kalax.0187s0049, Kalax.0002s0005, Kalax.0164s0046, Kalax.0722s0010

This is the pathway triacylglycerol degradation

Identifier: LIPAS-PWY
Synonyms: triacylglyceride degradation; triacylglycerol hydrolysis; lipolysis
Pathway class: Fatty Acid and Lipid Degradation
Linked pathways: a 1-monoglyceride -> monoacylglycerol metabolism; a triglyceride -> diacylglycerol and triacylglycerol biosynthesis
Evidence in the reference record: computational

Summary (from the reference record of this pathway):
Triacylglycerol (TAG) degradation is critical to many plants for which lipids rather than carbohydrates are the major seed storage reserves. The breakdown of the seed storage lipid provides carbon skeletons and energy that can drive postgerminative plant growth before the plant root system and photosynthetic capacity are fully established. TAG degradation occurs in the seed oil body where TAG is deposited and stored. The liberated free fatty acids are transported to glyoxysomes where they are converted to acetyl-CoAs via the beta oxidation pathway (fatty acid β-oxidation II (peroxisome)). The acetyl-CoAs are eventually converted to carbohydrates via glyoxylate cycle (superpathway of glyoxylate cycle and fatty acid degradation). It is generally thought that the hydrolytic attack of TAG primarily occurs at the sn-1 or sn-3 positions but not the sn-2 position. Sn-2 monoacylglycerols are naturally racemized to sn-1 monoacylglycerols to be completely hydrolyzed by monoacylglycerol lipases (pg255 in). Despite the importance of the pathway for plants, there is still not much known about the plant enzymes and genes of the pathway, especially di- and mono-acylglycerol lipases. To date, only an Arabidopsis triacylglycerol lipase has been biochemically and genetically proven to play a role in the breakdown of seed storage TAG during seed germination.
